MapMan bin: Protein biosynthesis > organelle machinery > plastidial ribosome > plastidial ribosome-associated proteins > ribosome biogenesis factor (RsgA)
Species: Fragaria vesca
Database: MapMan bin assignment (PLAZA 5.0)
Identifier: 17.7.2.3.4
Parent bin: Protein biosynthesis > organelle machinery > plastidial ribosome > plastidial ribosome-associated proteins

Genes assigned to this bin (1):
- FvH4_4g23940
